Organism: Rattus norvegicus (translated from human by orthology)
Evidence: text mining, prediction, high-throughput screens or automatic expansion of pathway diagrams; not curated as such by hand

Text-mined or predicted regulation:
1. Transcription factors without a cited paper, each regulates transcription of [this gene product]: A0A8I5ZMQ8 [ENCODE-proximal, HOCOMOCO, PAZAR, DoRothEA confidence C]; E2f4, Ets1, Fos, Foxp1, Hnf4a, Mitf, Prdm14 [PAZAR, DoRothEA confidence D]; Rad21 [ENCODE-proximal]

Target: Parp3
Identifier: A0A8J8XBZ3